Organism: Geosporobacter ferrireducens. Proteins placed by automatic annotation (unreviewed entries).

Sub-pathway: (S)-dihydroorotate from bicarbonate
Step 1 of 3: carbamoyl-phosphate synthase (glutamine-hydrolyzing) (EC 6.3.5.5); glutaminase (EC 3.5.1.2). Genes: carA (Gferi_12805, A0A1D8GHJ3)
  hydrogencarbonate + L-glutamine + 2 ATP + H2O = carbamoyl phosphate + L-glutamate + 2 ADP + phosphate + 2 H(+) [RHEA:18633]
  L-glutamine + H2O = L-glutamate + NH4(+) [RHEA:15889]
Step 1 of 3: carbamoyl-phosphate synthase (glutamine-hydrolyzing) (EC 6.3.5.5); carbamoyl-phosphate synthase (ammonia) (EC 6.3.4.16). Genes: carB (Gferi_12800, A0A1D8GHM1)
  hydrogencarbonate + L-glutamine + 2 ATP + H2O = carbamoyl phosphate + L-glutamate + 2 ADP + phosphate + 2 H(+) [RHEA:18633]
  hydrogencarbonate + NH4(+) + 2 ATP = carbamoyl phosphate + 2 ADP + phosphate + 2 H(+) [RHEA:18029]
Step 2 of 3: aspartate carbamoyltransferase (EC 2.1.3.2). Genes: pyrB (Gferi_18460, A0A1D8GKE8)
  carbamoyl phosphate + L-aspartate = N-carbamoyl-L-aspartate + phosphate + H(+) [RHEA:20013]
Step 3 of 3: dihydroorotase (EC 3.5.2.3). Genes: pyrC (Gferi_09870, A0A1D8GG33)
  (S)-dihydroorotate + H2O = N-carbamoyl-L-aspartate + H(+) [RHEA:24296]

Sub-pathway: orotate from (S)-dihydroorotate (NAD(+) route)
Step 1 of 1: dihydroorotate dehydrogenase (NAD(+)) (EC 1.3.1.14). Genes: pyrD (Gferi_09860, A0A1D8GG18), pyrD (Gferi_18475, A0A1D8GKC3)
  (S)-dihydroorotate + NAD(+) = orotate + NADH + H(+) [RHEA:13513]
  (S)-dihydroorotate + A = orotate + AH2 [RHEA:18073]

Sub-pathway: UMP from orotate
Step 1 of 2: orotate phosphoribosyltransferase (EC 2.4.2.10). Genes: pyrE (Gferi_16210, A0A1D8GJ77)
  orotidine 5'-phosphate + diphosphate = orotate + 5-phospho-alpha-D-ribose 1-diphosphate [RHEA:10380]
Step 2 of 2: orotidine-5'-phosphate decarboxylase (EC 4.1.1.23). Genes: pyrF (Gferi_18465, A0A1D8GKG9)
  orotidine 5'-phosphate + H(+) = UMP + CO2 [RHEA:11596]

Not placed at a step:
Other members. Genes: pyrK (Gferi_18470, A0A1D8GKD1)

Pathway: UMP biosynthesis via de novo pathway (pyrimidine metabolism) in Geosporobacter ferrireducens.
